HDR through Single Strand Annealing (SSA)

Organism: Saccharomyces cerevisiae
Source: Reactome R-SCE-5685938

Inferred computationally, by protein orthology, from the curated human pathway; names of forms and residue numbers follow that pathway's proteins.

Evidence (PubMed): 17928296, 21325134, 12139939, 9837724, 21240188, 10212258, 12791985, 21804533, 25122754, 12370410, 14734547, 22977173, 17965729, 18539610, 19357644, 17962301, 10921897, 21052091, 15485900

Part of: HDR through Homologous Recombination (HRR) or Single Strand Annealing (SSA)

Steps:

(1) Formation of RAD52 heptameric ring structure complexes
Reaction: 7 RAD52 -> RAD52 heptamer
Location: nucleoplasm
Where:
  RAD52 heptamer = complex of 7 RAD52
Evidence (PubMed): 10744977, 12191481, 12370410, 12226092

Genes (1): RAD52